One subsystem of Path2Models BMID000000142314, a genome-scale metabolic model of Candidatus Methylomirabilis oxyfera: 18 reactions and 10 genes.
The model assigns no subsystems; reactions are grouped by the KEGG pathway of their KEGG reaction, so a group may be only a fragment of its pathway. Arrows are two-way because the pipeline did not curate directions.

- H(+) + (6R)-5,10-methylenetetrahydrofolate + dUMP + NADPH ⇌ dTMP + NADP(+) + (6S)-5,6,7,8-tetrahydrofolate in the intracellular. 5,10-methylenetetrahydrofolate,NADPH:dUMP C-methyltransferase (EC 2.1.1.148), encoded by DAMO_1621. KEGG R06613.
- H(+) + (6R)-5,10-methylenetetrahydrofolate + NADPH ⇌ 5-methyltetrahydrofolate(2-) + NADP(+) in the intracellular. 5-methyltetrahydrofolate:NADP+ oxidoreductase (EC 1.5.1.20, 1.7.99.5), encoded by DAMO_1364. KEGG R01224.
- L-methionine zwitterion + (6S)-5,6,7,8-tetrahydrofolate ⇌ homocysteine zwitterion + 5-methyltetrahydrofolate(2-) in the intracellular. 5-Methyltetrahydrofolate:L-homocysteine S-methyltransferase (EC 2.1.1.13, 2.1.1.14), encoded by DAMO_1966. KEGG R00946.
- H(+) + NADH(2-) + (6R)-5,10-methylenetetrahydrofolate ⇌ 5-methyltetrahydrofolate(2-) + NAD(+) in the intracellular. 5-methyltetrahydrofolate:NAD+ oxidoreductase (EC 1.5.1.20), encoded by DAMO_1364. KEGG R07168.
- 2 H(+) + 2 reduced ferredoxin + (6R)-5,10-methylenetetrahydrofolate ⇌ 2 oxidized ferredoxin + 5-methyltetrahydrofolate(2-) in the intracellular. 5-methyltetrahydrofolate:ferredoxin oxidoreductase (EC 1.5.7.1), encoded by DAMO_1364. KEGG R01217.
- (6R)-5,10-methylenetetrahydrofolate + NAD(+) ⇌ NADH(2-) + (6R)-5,10-methenyltetrahydrofolate in the intracellular. 5,10-methylenetetrahydrofolate:NAD+ oxidoreductase (EC 1.5.1.15, 1.5.1.5), encoded by DAMO_1852. KEGG R01218.
- H2O + N(1)-(5-phospho-D-ribosyl)glycinamide(1-) + (6R)-5,10-methenyltetrahydrofolate ⇌ 2 H(+) + N(2)-formyl-N(1)-(5-phospho-D-ribosyl)glycinamide(2-) + (6S)-5,6,7,8-tetrahydrofolate in the intracellular. R04326 (EC 2.1.2.2), encoded by DAMO_1628. KEGG R04326.
- H(+) + N(2)-formyl-N(1)-(5-phospho-D-ribosyl)glycinamide(2-) + (6S)-5,6,7,8-tetrahydrofolate ⇌ 10-formyltetrahydrofolate(2-) + N(1)-(5-phospho-D-ribosyl)glycinamide(1-) in the intracellular. 10-Formyltetrahydrofolate:5'-phosphoribosylglycinamide formyltransferase (EC 2.1.2.2), encoded by DAMO_1628 or DAMO_1629. KEGG R04325.
- 10-formyltetrahydrofolate(2-) + 5-amino-1-(5-phospho-D-ribosyl)imidazole-4-carboxamide(2-) ⇌ 5-formamido-1-(5-phospho-D-ribosyl)imidazole-4-carboxamide(2-) + (6S)-5,6,7,8-tetrahydrofolate in the intracellular. 10-Formyltetrahydrofolate:5'-phosphoribosyl-5-amino-4-imidazolecarboxamide formyltransferase (EC 2.1.2.3), encoded by DAMO_1629 or DAMO_1628. KEGG R04560.
- (6R)-5,10-methylenetetrahydrofolate + H2O + glycine ⇌ L-serine + (6S)-5,6,7,8-tetrahydrofolate in the intracellular. 5,10-Methylenetetrahydrofolate:glycine hydroxymethyltransferase (EC 2.1.2.1), encoded by DAMO_1077 or DAMO_0704. KEGG R00945.
- NH4(+) + dihydrolipoylprotein + (6R)-5,10-methylenetetrahydrofolate ⇌ (6S)-5,6,7,8-tetrahydrofolate + S(8)-aminomethyldihydrolipoylprotein in the intracellular. S-aminomethyldihydrolipoylprotein:(6S)-tetrahydrofolate aminomethyltransferase (ammonia-forming) (EC 2.1.2.10), encoded by DAMO_0704 or DAMO_1077. KEGG R04125.
- H2O + 10-formyltetrahydrofolate(2-) ⇌ H(+) + formate + (6S)-5,6,7,8-tetrahydrofolate in the intracellular. 10-Formyltetrahydrofolate amidohydrolase (EC 3.5.1.10), encoded by DAMO_2586. KEGG R00944.
- ATP + formate + (6S)-5,6,7,8-tetrahydrofolate ⇌ 10-formyltetrahydrofolate(2-) + ADP + phosphate in the intracellular. Formate:tetrahydrofolate ligase (ADP-forming) (EC 3.5.4.9, 6.3.4.3), encoded by DAMO_1628 or DAMO_1629. KEGG R00943.
- H2O + (6R)-5,10-methenyltetrahydrofolate ⇌ H(+) + 10-formyltetrahydrofolate(2-) in the intracellular. 5,10-Methenyltetrahydrofolate 5-hydrolase (decyclizing) (EC 3.5.4.9, 6.3.4.3), encoded by DAMO_1852. KEGG R01655.
- (6S)-5,6,7,8-tetrahydrofolate + N-formylmethionyl-tRNA(fMet) ⇌ 10-formyltetrahydrofolate(2-) + Met-tRNA(Met) in the intracellular. 10-Formyltetrahydrofolate:L-methionyl-tRNA N-formyltransferase (EC 2.1.2.9), encoded by DAMO_1897. KEGG R03940.
- D-alanine zwitterion + (6R)-5,10-methylenetetrahydrofolate + H2O ⇌ 2-methylserine zwitterion + (6S)-5,6,7,8-tetrahydrofolate in the intracellular. 5,10-Methylenetetrahydrofolate:D-alanine 2-hydroxymethyltransferase (EC 2.1.2.7), encoded by DAMO_0704 or DAMO_1077. KEGG R01225.
- (6R)-5,10-methylenetetrahydrofolate + NADP(+) ⇌ (6R)-5,10-methenyltetrahydrofolate + NADPH in the intracellular. 5,10-methylenetetrahydrofolate:NADP+ oxidoreductase (EC 1.5.1.5), encoded by DAMO_1852. KEGG R01220.
- H2O + (6R)-5,10-methenyltetrahydrofolate ⇌ H(+) + 5-Formyltetrahydrofolate in the intracellular. S-Aminomethyldihydrolipoylprotein:(6S)-tetrahydrofolate aminomethyltransferase (ammonia-forming) (EC 2.1.2.10), encoded by DAMO_0704. KEGG R02300.

Subsystem: One carbon pool by folate